Organism: Caldichromatium japonicum No.7, genome GCF_011290485.1 (Gammaproteobacteria); 8 of 9 orthologous groups of one pathway present.

- SecA, Preprotein translocase subunit SecA (COG0653): GWK36_RS10725 (WP_166271129.1, 941 aa)
- SecB, Preprotein translocase subunit SecB (COG1952): GWK36_RS01040 (WP_166269322.1, 157 aa)
- SecE, Preprotein translocase subunit SecE (COG0690): GWK36_RS03435 (WP_166272418.1, 125 aa)
- SecG, Protein translocase subunit SecG (COG1314): GWK36_RS03205 (WP_166272408.1, 141 aa)
- SecY, Preprotein translocase subunit SecY (COG0201): GWK36_RS03600 (WP_166269992.1, 450 aa)
- Srp, Signal recognition particle GTPase Srp/Ffh (COG0541): GWK36_RS03320 (WP_166269946.1, 469 aa)
- FtsY, Signal recognition particle GTPase FtsY (COG0552): GWK36_RS01545 (WP_166269483.1, 418 aa)
- YidC, Membrane protein insertase Oxa1/YidC/SpoIIIJ (COG0706): GWK36_RS14600 (WP_166272246.1, 546 aa)
Not found in this genome: Oxa1 (COG1422)

Pathway or system: Sec pathway.
